One subsystem of Gut microbiome atlas model msp_0267, a genome-scale metabolic model of unclassified Bacteroides (metagenomic species pangenome msp_0267): 3 reactions.
The model file names no subsystems; reactions are grouped by the subsystem or pathway that their identifiers have in BiGG, VMH, KEGG or MetaCyc, so a group may be only a fragment of its pathway.

1. ATP:sulfate adenylyltransferase, EC 2.7.7.4
   ATP + Selenate ⇌ PPi + Adenylylselenate  (cytosol)

2. Selenocystathionine L-homocysteine-lyase (deaminating), EC 4.4.1.8
   H2O + Selenocystathionine → NH3 + Pyruvate + Selenohomocysteine  (cytosol)

3. Hydrogen selenide:NADP+ oxidoreductase, EC 1.8.1.-
   3 NADPH + 3 H+ + Selenite → 3 H2O + 3 NADP + Selenide  (cytosol)

Subsystem: Selenocompound metabolism